Organism: Flavobacterium frigoris. Proteins placed by automatic annotation (unreviewed entries).

Member: UDP-glucose 4-epimerase (EC 5.1.3.2). Genes: SAMN05444355_102296 (A0A1H9FUJ6)
  UDP-alpha-D-glucose = UDP-alpha-D-galactose [RHEA:22168]

Pathway: galactose metabolism (carbohydrate metabolism) in Flavobacterium frigoris.
